AMP biosynthesis via salvage pathway in Anopheles farauti

Class: Purine metabolism. Proteins placed by automatic annotation (unreviewed entries).

Sub-pathway: AMP from adenine
Step 1 of 1: adenine phosphoribosyltransferase (EC 2.4.2.7). Genes: AFAF013611 (A0A182QN99)
  AMP + diphosphate = 5-phospho-alpha-D-ribose 1-diphosphate + adenine [RHEA:16609]

Sub-pathway: AMP from adenosine
Step 1 of 1: adenosine kinase (EC 2.7.1.20). Genes: AFAF000118 (A0A182PZK2), AFAF004094 (A0A182Q6M0)
  adenosine + ATP = AMP + ADP + H(+) [RHEA:20824]
